A KEGG organism pathway
Organism: Geobacillus thermodenitrificans (Prokaryotes > Bacteria > Bacilli > Geobacillus)
The steps and any description are KEGG's general ones. This genome's genes are matched to them by orthology.

## Reaction sequence 1
(1) 5-Phospho-alpha-D-ribose 1-diphosphate + L-Glutamine => 5-Phosphoribosylamine. 5-Phosphoribosylamine + Diphosphate + L-Glutamate <=> L-Glutamine + 5-Phospho-alpha-D-ribose 1-diphosphate + H2O (R01072, EC 2.4.2.14). Catalysed by amidophosphoribosyltransferase: purF (GTNG_0244).
(2) 5-Phosphoribosylamine => 5'-Phosphoribosylglycinamide. ATP + 5-Phosphoribosylamine + Glycine <=> ADP + Orthophosphate + 5'-Phosphoribosylglycinamide (R04144, EC 6.3.4.13). Catalysed by phosphoribosylamine---glycine ligase: purD (GTNG_0248).
(3) 5'-Phosphoribosylglycinamide => 5'-Phosphoribosyl-N-formylglycinamide. 10-Formyltetrahydrofolate + 5'-Phosphoribosylglycinamide <=> Tetrahydrofolate + 5'-Phosphoribosyl-N-formylglycinamide (R04325, EC 2.1.2.2). Catalysed by phosphoribosylglycinamide formyltransferase 1: purN (GTNG_0246).
(4) 5'-Phosphoribosyl-N-formylglycinamide => 2-(Formamido)-N1-(5'-phosphoribosyl)acetamidine. ATP + 5'-Phosphoribosyl-N-formylglycinamide + L-Glutamine + H2O <=> ADP + Orthophosphate + 2-(Formamido)-N1-(5'-phosphoribosyl)acetamidine + L-Glutamate (R04463, EC 6.3.5.3). Catalysed by phosphoribosylformylglycinamidine synthase subunit PurS: GTNG_0241; phosphoribosylformylglycinamidine synthase subunit PurQ / glutaminase: purL (GTNG_0242); phosphoribosylformylglycinamidine synthase subunit PurL: purQ (GTNG_0243).
(5) 2-(Formamido)-N1-(5'-phosphoribosyl)acetamidine => Aminoimidazole ribotide. ATP + 2-(Formamido)-N1-(5'-phosphoribosyl)acetamidine <=> ADP + Orthophosphate + Aminoimidazole ribotide (R04208, EC 6.3.3.1). Catalysed by phosphoribosylformylglycinamidine cyclo-ligase: purM (GTNG_0245).
(6) Aminoimidazole ribotide => 5-Carboxyamino-1-(5-phospho-D-ribosyl)imidazole. ATP + Aminoimidazole ribotide + HCO3- <=> ADP + Orthophosphate + 5-Carboxyamino-1-(5-phospho-D-ribosyl)imidazole (R07404, EC 6.3.4.18). Catalysed by 5-(carboxyamino)imidazole ribonucleotide synthase: purK (GTNG_0238).
(7) 5-Carboxyamino-1-(5-phospho-D-ribosyl)imidazole <=> 1-(5-Phospho-D-ribosyl)-5-amino-4-imidazolecarboxylate (R07405, EC 5.4.99.18). Catalysed by 5-(carboxyamino)imidazole ribonucleotide mutase: purE (GTNG_0237).
(8) 1-(5-Phospho-D-ribosyl)-5-amino-4-imidazolecarboxylate <=> 1-(5'-Phosphoribosyl)-5-amino-4-(N-succinocarboxamide)-imidazole. ATP + 1-(5-Phospho-D-ribosyl)-5-amino-4-imidazolecarboxylate + L-Aspartate <=> ADP + Orthophosphate + 1-(5'-Phosphoribosyl)-5-amino-4-(N-succinocarboxamide)-imidazole (R04591, EC 6.3.2.6). Catalysed by phosphoribosylaminoimidazole-succinocarboxamide synthase: purC (GTNG_0240).
(9) 1-(5'-Phosphoribosyl)-5-amino-4-(N-succinocarboxamide)-imidazole <=> 1-(5'-Phosphoribosyl)-5-amino-4-imidazolecarboxamide. 1-(5'-Phosphoribosyl)-5-amino-4-(N-succinocarboxamide)-imidazole <=> Fumarate + 1-(5'-Phosphoribosyl)-5-amino-4-imidazolecarboxamide (R04559, EC 4.3.2.2). Catalysed by adenylosuccinate lyase: purB (GTNG_0239).
(10) 1-(5'-Phosphoribosyl)-5-amino-4-imidazolecarboxamide => 1-(5'-Phosphoribosyl)-5-formamido-4-imidazolecarboxamide. 10-Formyltetrahydrofolate + 1-(5'-Phosphoribosyl)-5-amino-4-imidazolecarboxamide <=> Tetrahydrofolate + 1-(5'-Phosphoribosyl)-5-formamido-4-imidazolecarboxamide (R04560, EC 2.1.2.3). Catalysed by phosphoribosylaminoimidazolecarboxamide formyltransferase / IMP cyclohydrolase: purH (GTNG_0247).
(11) 1-(5'-Phosphoribosyl)-5-formamido-4-imidazolecarboxamide <=> IMP. IMP + H2O <=> 1-(5'-Phosphoribosyl)-5-formamido-4-imidazolecarboxamide (R01127, EC 3.5.4.10). Catalysed by phosphoribosylaminoimidazolecarboxamide formyltransferase / IMP cyclohydrolase: purH.

## Reaction sequence 2
(1) IMP => Xanthosine 5'-phosphate. IMP + NAD+ + H2O <=> Xanthosine 5'-phosphate + NADH + H+ (R01130, EC 1.1.1.205). Catalysed by IMP dehydrogenase: guaB (GTNG_0009).
(2) Xanthosine 5'-phosphate => GMP. ATP + Xanthosine 5'-phosphate + Ammonia <=> AMP + Diphosphate + GMP (R01230, EC 6.3.5.2). Catalysed by GMP synthase (glutamine-hydrolysing): guaA (GTNG_0231). Alternatively: ATP + Xanthosine 5'-phosphate + L-Glutamine + H2O <=> AMP + Diphosphate + GMP + L-Glutamate (R01231, EC 6.3.5.2). Catalysed by GMP synthase (glutamine-hydrolysing): guaA.
(3) GMP <=> GDP. ATP + GMP <=> ADP + GDP (R00332, EC 2.7.4.8). Catalysed by guanylate kinase: gmk (GTNG_1020).
(4) GDP <=> GTP. ATP + GDP <=> ADP + GTP (R00330, EC 2.7.4.6). Catalysed by nucleoside-diphosphate kinase: ndk (GTNG_2143).

## Reaction sequence 3
(1) IMP => N6-(1,2-Dicarboxyethyl)-AMP. GTP + IMP + L-Aspartate <=> GDP + Orthophosphate + N6-(1,2-Dicarboxyethyl)-AMP (R01135, EC 6.3.4.4). Catalysed by adenylosuccinate synthase: purA (GTNG_3416).
(2) N6-(1,2-Dicarboxyethyl)-AMP => AMP. N6-(1,2-Dicarboxyethyl)-AMP <=> Fumarate + AMP (R01083, EC 4.3.2.2). Catalysed by adenylosuccinate lyase: purB.
(3) AMP <=> ADP. ATP + AMP <=> 2 ADP (R00127, EC 2.7.4.3). Catalysed by adenylate kinase: adk (GTNG_0126).
(4) ADP <=> ATP. ATP + NDP <=> ADP + Nucleoside triphosphate (R00331, EC 2.7.4.6). Catalysed by nucleoside-diphosphate kinase: ndk.

## Reaction sequence 4
(1) ADP => dADP. dADP + Thioredoxin disulfide + H2O <=> Thioredoxin + ADP (R02017, EC 1.17.4.1). Catalysed by ribonucleoside-diphosphate reductase alpha chain: nrdE (GTNG_0795); ribonucleoside-diphosphate reductase beta chain: nrdF (GTNG_0796).
(2) dADP <=> dATP. ATP + dADP <=> ADP + dATP (R01137, EC 2.7.4.6). Catalysed by nucleoside-diphosphate kinase: ndk.
(3) New starting compound: GDP => dGDP. dGDP + Thioredoxin disulfide + H2O <=> GDP + Thioredoxin (R02019, EC 1.17.4.1). Catalysed by ribonucleoside-diphosphate reductase alpha chain: nrdE; ribonucleoside-diphosphate reductase beta chain: nrdF.
(4) dGDP <=> dGTP. ATP + dGDP <=> ADP + dGTP (R01857, EC 2.7.4.6). Catalysed by nucleoside-diphosphate kinase: ndk.
(5) New starting compound: CDP => dCDP. dCDP + Thioredoxin disulfide + H2O <=> Thioredoxin + CDP (R02024, EC 1.17.4.1). Catalysed by ribonucleoside-diphosphate reductase alpha chain: nrdE; ribonucleoside-diphosphate reductase beta chain: nrdF.
(6) dCDP => dCTP. ATP + dCDP <=> ADP + dCTP (R02326, EC 2.7.4.6). Catalysed by nucleoside-diphosphate kinase: ndk.
(7) New starting compound: UDP => dUDP. dUDP + Thioredoxin disulfide + H2O <=> Thioredoxin + UDP (R02018, EC 1.17.4.1). Catalysed by ribonucleoside-diphosphate reductase alpha chain: nrdE; ribonucleoside-diphosphate reductase beta chain: nrdF.
(8) dUDP => dUTP. ATP + dUDP <=> ADP + dUTP (R02331, EC 2.7.4.6). Catalysed by nucleoside-diphosphate kinase: ndk.

## Reaction sequence 5 (genes listed for only part of it)
(1) AMP => IMP. Reaction R00181. No gene is listed for this step.
(2) IMP => Inosine. IMP + H2O <=> Inosine + Orthophosphate (R01126, EC 3.1.3.5). Catalysed by 5'-nucleotidase: yunD (GTNG_2933).
(3) From the substrate of step 1: AMP => Adenosine. AMP + H2O <=> Adenosine + Orthophosphate (R00183, EC 3.1.3.5). Catalysed by 5'-nucleotidase: yunD.
(4) Adenosine => Inosine. Adenosine + H2O <=> Inosine + Ammonia (R01560, EC 3.5.4.4). Catalysed by purine-nucleoside/S-methyl-5'-thioadenosine phosphorylase / adenosine deaminase: GTNG_0995.
(5) Inosine <=> Hypoxanthine. Inosine + Orthophosphate <=> Hypoxanthine + alpha-D-Ribose 1-phosphate (R01863, EC 2.4.2.1). Catalysed by purine-nucleoside phosphorylase: GTNG_2244; purine-nucleoside phosphorylase: GTNG_1427; purine-nucleoside/S-methyl-5'-thioadenosine phosphorylase / adenosine deaminase: GTNG_0995.
(6) Hypoxanthine => Xanthine. Reaction R01768 or R01769. No gene is listed for this step.
(7) Xanthine => Urate. Reaction R02103 or R02107. No gene is listed for this step.

## Reaction sequence 6 (genes listed for only part of it)
(1) GMP => Guanosine. GMP + H2O <=> Guanosine + Orthophosphate (R01227, EC 3.1.3.5). Catalysed by 5'-nucleotidase: yunD.
(2) Guanosine <=> Guanine. Guanosine + Orthophosphate <=> Guanine + alpha-D-Ribose 1-phosphate (R02147, EC 2.4.2.1). Catalysed by purine-nucleoside phosphorylase: GTNG_2244; purine-nucleoside phosphorylase: GTNG_1427; purine-nucleoside/S-methyl-5'-thioadenosine phosphorylase / adenosine deaminase: GTNG_0995.
(3) Guanine => Xanthine. Reaction R01676. No gene is listed for this step.
(4) Xanthine => Urate. Reaction R02103 or R02107. No gene is listed for this step.

## Further reactions
* D-Ribose 5-phosphate => 5-Phospho-alpha-D-ribose 1-diphosphate. ATP + D-Ribose 5-phosphate <=> AMP + 5-Phospho-alpha-D-ribose 1-diphosphate (R01049, EC 2.7.6.1). Catalysed by ribose-phosphate pyrophosphokinase: GTNG_0044.
* 1-(5'-Phosphoribosyl)-5-amino-4-imidazolecarboxamide <=> 5-Amino-4-imidazolecarboxyamide. 1-(5'-Phosphoribosyl)-5-amino-4-imidazolecarboxamide + Diphosphate <=> 5-Amino-4-imidazolecarboxyamide + 5-Phospho-alpha-D-ribose 1-diphosphate (R04378, EC 2.4.2.7). Catalysed by adenine phosphoribosyltransferase: apt (GTNG_2510).
* Adenine => Hypoxanthine. Adenine + H2O <=> Hypoxanthine + Ammonia (R01244, EC 3.5.4.2). Catalysed by adenine deaminase: GTNG_0250, adeC (GTNG_1889).
* Hypoxanthine => IMP. IMP + Diphosphate <=> Hypoxanthine + 5-Phospho-alpha-D-ribose 1-diphosphate (R01132, EC 2.4.2.8). Catalysed by hypoxanthine phosphoribosyltransferase: GTNG_0061.
* Adenine <=> Deoxyadenosine. Deoxyadenosine + Orthophosphate <=> Adenine + 2-Deoxy-D-ribose 1-phosphate (R02557, EC 2.4.2.1). Catalysed by purine-nucleoside phosphorylase: GTNG_2244; purine-nucleoside phosphorylase: GTNG_1427.
* dAMP <=> dADP. ATP + dAMP <=> ADP + dADP (R01547, EC 2.7.4.3). Catalysed by adenylate kinase: adk.
* dAMP <=> Deoxyadenosine. dAMP + H2O <=> Deoxyadenosine + Orthophosphate (R02088, EC 3.1.3.5). Catalysed by 5'-nucleotidase: yunD.
* Deoxyinosine <=> Hypoxanthine. Deoxyinosine + Orthophosphate <=> Hypoxanthine + 2-Deoxy-D-ribose 1-phosphate (R02748, EC 2.4.2.1). Catalysed by purine-nucleoside phosphorylase: GTNG_2244; purine-nucleoside phosphorylase: GTNG_1427.
* AMP <=> Adenine. AMP + Diphosphate <=> Adenine + 5-Phospho-alpha-D-ribose 1-diphosphate (R00190, EC 2.4.2.7). Catalysed by adenine phosphoribosyltransferase: apt.
* Adenosine <=> Adenine. Adenosine + Orthophosphate <=> Adenine + alpha-D-Ribose 1-phosphate (R01561, EC 2.4.2.1). Catalysed by purine-nucleoside phosphorylase: GTNG_2244; purine-nucleoside phosphorylase: GTNG_1427; purine-nucleoside/S-methyl-5'-thioadenosine phosphorylase / adenosine deaminase: GTNG_0995.
* Xanthine => Xanthosine 5'-phosphate. Xanthosine 5'-phosphate + Diphosphate <=> Xanthine + 5-Phospho-alpha-D-ribose 1-diphosphate (R02142, EC 2.4.2.22, 2.4.2.8). Catalysed by hypoxanthine phosphoribosyltransferase: GTNG_0061; xanthine phosphoribosyltransferase: xpt (GTNG_1397).
* Xanthosine 5'-phosphate => Xanthosine. Xanthosine 5'-phosphate + H2O <=> Xanthosine + Orthophosphate (R02719, EC 3.1.3.5). Catalysed by 5'-nucleotidase: yunD.
* Xanthosine <=> Xanthine. Xanthosine + Orthophosphate <=> Xanthine + alpha-D-Ribose 1-phosphate (R02297, EC 2.4.2.1). Catalysed by purine-nucleoside phosphorylase: GTNG_2244; purine-nucleoside phosphorylase: GTNG_1427.
* Allantoate => (S)-Ureidoglycine. Allantoate + H2O <=> (S)-Ureidoglycine + Ammonia + CO2 (R02423, EC 3.5.3.9). Catalysed by allantoate deiminase: GTNG_3186.
* Guanine => GMP. GMP + Diphosphate <=> Guanine + 5-Phospho-alpha-D-ribose 1-diphosphate (R01229, EC 2.4.2.22, 2.4.2.8). Catalysed by hypoxanthine phosphoribosyltransferase: GTNG_0061; xanthine phosphoribosyltransferase: xpt.
* dGTP => dGMP. dGTP + H2O <=> dGMP + Diphosphate (R01855, EC 3.6.1.-). Catalysed by XTP/dITP diphosphohydrolase: GTNG_2593.
* dGMP <=> Deoxyguanosine. dGMP + H2O <=> Deoxyguanosine + Orthophosphate (R01968, EC 3.1.3.5). Catalysed by 5'-nucleotidase: yunD.
* dGMP <=> dGDP. ATP + dGMP <=> ADP + dGDP (R02090, EC 2.7.4.8). Catalysed by guanylate kinase: gmk.
* N6-Succino-2-amino-2'-deoxyadenylate => dZMP. N6-Succino-2-amino-2'-deoxyadenylate <=> dZMP + Fumarate (R12851, EC 4.3.2.2). Catalysed by adenylosuccinate lyase: purB.
* dZMP => dZDP. dZMP + ATP <=> dZDP + ADP (R12852, EC 2.7.4.8). Catalysed by guanylate kinase: gmk.
* dZDP => dZTP. dZDP + ATP <=> dZTP + ADP (R12853, EC 2.7.4.6). Catalysed by nucleoside-diphosphate kinase: ndk.
* Deoxyguanosine <=> Guanine. Deoxyguanosine + Orthophosphate <=> Guanine + 2-Deoxy-D-ribose 1-phosphate (R01969, EC 2.4.2.1). Catalysed by purine-nucleoside phosphorylase: GTNG_2244; purine-nucleoside phosphorylase: GTNG_1427.
* GTP => Guanosine 3'-diphosphate 5'-triphosphate. ATP + GTP <=> AMP + Guanosine 3'-diphosphate 5'-triphosphate (R00429, EC 2.7.6.5). Catalysed by GTP diphosphokinase / guanosine-3',5'-bis(diphosphate) 3'-diphosphatase: GTNG_2509; GTP pyrophosphokinase: GTNG_0709.
* Guanosine 3',5'-bis(diphosphate) <=> GDP. Guanosine 3',5'-bis(diphosphate) + H2O <=> GDP + Diphosphate (R00336, EC 3.1.7.2). Catalysed by GTP diphosphokinase / guanosine-3',5'-bis(diphosphate) 3'-diphosphatase: GTNG_2509.
* ITP => IDP. ITP + H2O <=> IDP + Orthophosphate (R00719, EC 3.6.1.73). Catalysed by inosine/xanthosine triphosphatase: GTNG_2724.
* IDP <=> ITP. ATP + IDP <=> ADP + ITP (R00722, EC 2.7.4.6). Catalysed by nucleoside-diphosphate kinase: ndk.
* ITP => IMP. ITP + H2O <=> IMP + Diphosphate (R00720, EC 3.6.1.66). Catalysed by XTP/dITP diphosphohydrolase: GTNG_2593.
* ADP-ribose => D-Ribose 5-phosphate. ADP-ribose + H2O <=> AMP + D-Ribose 5-phosphate (R01054, EC 3.6.1.13, 3.6.1.-). Catalysed by ADP-ribose diphosphatase: GTNG_2251.
* alpha-D-Ribose 1-phosphate <=> D-Ribose 5-phosphate (R01057, EC 5.4.2.2, 5.4.2.7). Catalysed by phosphoglucomutase: GTNG_0513; phosphopentomutase: GTNG_2245; phosphomannomutase / phosphoglucomutase: manB (GTNG_0338).
* XTP => Xanthosine 5'-phosphate. XTP + H2O <=> Xanthosine 5'-phosphate + Diphosphate (R02720, EC 3.6.1.66). Catalysed by XTP/dITP diphosphohydrolase: GTNG_2593.
* dIDP <=> dITP. ATP + dIDP <=> ADP + dITP (R03530, EC 2.7.4.6). Catalysed by nucleoside-diphosphate kinase: ndk.
* dITP => 2'-Deoxyinosine 5'-phosphate. dITP + H2O <=> 2'-Deoxyinosine 5'-phosphate + Diphosphate (R03531, EC 3.6.1.66). Catalysed by XTP/dITP diphosphohydrolase: GTNG_2593.
* 2',3'-Cyclic AMP => 3'-AMP. 2',3'-Cyclic AMP + H2O <=> 3'-AMP (R03537, EC 3.1.4.16). Catalysed by 2',3'-cyclic-nucleotide 2'-phosphodiesterase: GTNG_1152.
* 2',3'-Cyclic GMP => Guanosine 3'-phosphate. 2',3'-Cyclic GMP + H2O <=> Guanosine 3'-phosphate (R05135, EC 3.1.4.16). Catalysed by 2',3'-cyclic-nucleotide 2'-phosphodiesterase: GTNG_1152.
* Sulfate => Adenylyl sulfate. ATP + Sulfate <=> Diphosphate + Adenylyl sulfate (R00529, EC 2.7.7.4). Catalysed by sulfate adenylyltransferase: GTNG_0387.
* Adenylyl sulfate => 3'-Phosphoadenylyl sulfate. ATP + Adenylyl sulfate <=> ADP + 3'-Phosphoadenylyl sulfate (R00509, EC 2.7.1.25). Catalysed by adenylylsulfate kinase: GTNG_0386.

## Compounds on the reference map, across all species
ATP; ADP; CO2; Ammonia; AMP; GDP; Glycine; DNA; GTP; RNA; Glyoxylate; 3'-Phosphoadenylyl sulfate; Adenosine 3',5'-bisphosphate; Sulfate; L-Glutamine; ITP; Urea; IDP; D-Ribose 5-phosphate; 5-Phospho-alpha-D-ribose 1-diphosphate; IMP; dATP; GMP; Adenine; Carbamoyl phosphate; dADP; Oxalate; Adenosine; Adenylyl sulfate; Guanine; Hypoxanthine; dGTP; HCO3-; Inosine; ADP-ribose; Deoxyguanosine; dAMP; dGDP; dGMP; Urate; Xanthine; Guanosine; Allantoate; Deoxyadenosine; 3',5'-Cyclic AMP; (S)-Ureidoglycolate; alpha-D-Ribose 1-phosphate; Xanthosine 5'-phosphate; XTP; Oxalureate; 3',5'-Cyclic GMP; Guanosine 3',5'-bis(diphosphate); P1,P4-Bis(5'-adenosyl)tetraphosphate; P1,P4-Bis(5'-guanosyl) tetraphosphate; dIDP; dITP; 3'-AMP; Oxamate; Xanthosine; (S)-Ureidoglycine; (R)(-)-Allantoin; (S)-Allantoin; 2',3'-Cyclic AMP; N-Formiminoglycine; 5-Phosphoribosylamine; Aminoimidazole ribotide; Adenosine tetraphosphate; Inosine 5'-tetraphosphate; N6-(1,2-Dicarboxyethyl)-AMP; 5'-Phosphoribosylglycinamide; 5-Amino-4-imidazolecarboxyamide; 5'-Phosphoribosyl-N-formylglycinamide; P1,P4-Bis(5'-xanthosyl) tetraphosphate; Guanosine 3'-diphosphate 5'-triphosphate; 2-(Formamido)-N1-(5'-phosphoribosyl)acetamidine; 1-(5'-Phosphoribosyl)-5-amino-4-imidazolecarboxamide; 1-(5'-Phosphoribosyl)-5-formamido-4-imidazolecarboxamide; 1-(5-Phospho-D-ribosyl)-5-amino-4-imidazolecarboxylate; 1-(5'-Phosphoribosyl)-5-amino-4-(N-succinocarboxamide)-imidazole; 5-Aminoimidazole; Deoxyinosine; Urate-3-ribonucleoside; 5-Ureido-4-imidazole carboxylate; 5-Amino-4-imidazole carboxylate; Acetyl adenylate; Guanosine 3'-phosphate; 2',3'-Cyclic GMP; Imidazolone; 2'-Deoxyinosine 5'-phosphate; P1,P3-Bis(5'-adenosyl) triphosphate; 5'-Benzoylphosphoadenosine; 5'-Butyrylphosphoinosine; 5-Hydroxyisourate; 5-Hydroxy-2-oxo-4-ureido-2,5-dihydro-1H-imidazole-5-carboxylate; 5-Carboxyamino-1-(5-phospho-D-ribosyl)imidazole; N6-Succino-2-amino-2'-deoxyadenylate; dZMP; dZDP; dZTP; 8-Hydroxyadenine; 2,8-Dihydroxyadenine

Name of this pathway: Purine metabolism - Geobacillus thermodenitrificans
KEGG pathway gtn00230
Class: Metabolism > Nucleotide metabolism

## Modules complete in this genome
* De novo purine biosynthesis, PRPP + glutamine => IMP (M00048)
* Adenine ribonucleotide biosynthesis, IMP => ADP,ATP (M00049)
* Guanine ribonucleotide biosynthesis, IMP => GDP,GTP (M00050)
* Deoxyribonucleotide biosynthesis, ADP/GDP/CDP/UDP => dATP/dGTP/dCTP/dUTP (M00053)
* PRPP biosynthesis, ribose-5P => PRPP (M00005)

## Related pathways
* Pentose phosphate pathway; Arginine biosynthesis; Alanine, aspartate and glutamate metabolism; Glycine, serine and threonine metabolism; Histidine metabolism; Glyoxylate and dicarboxylate metabolism; Thiamine metabolism; Riboflavin metabolism; Folate biosynthesis
